# Multi-process regulation > phosphatidylinositol and inositol phosphate system > biosynthesis > phosphatidylinositol kinase activities > phosphatidylinositol 4-kinase complex > component EFOP

Organism: Chenopodium quinoa
Source: MapMan bin assignment (MapMan store resource 546)

Genes assigned to this bin (6):
- aur62000389-ra
- aur62002297-ra
- aur62026028-ra
- aur62024436-ra
- aur62015393-ra
- aur62006744-ra

Identifier: 27.6.1.4.3.4
Parent bin: Multi-process regulation > phosphatidylinositol and inositol phosphate system > biosynthesis > phosphatidylinositol kinase activities > phosphatidylinositol 4-kinase complex
